Glutathione metabolism - Pyricularia grisea
KEGG pathway pgri00480
Organism: Pyricularia grisea (Eukaryotes > Fungi > Ascomycetes > Sordariomycetes)
Genes are placed on KEGG's reference pathway by orthology. The organism may not use every step.
Class: Metabolism > Metabolism of other amino acids

## Glutathione biosynthesis, glutamate => glutathione (module M00118, complete in this genome)
1. L-Glutamate => gamma-L-Glutamyl-L-cysteine. ATP + L-Glutamate + L-Cysteine <=> ADP + Orthophosphate + gamma-L-Glutamyl-L-cysteine (R00894, EC 6.3.2.2). Catalysed by glutamate---cysteine ligase catalytic subunit: PgNI_07747; glutamate---cysteine ligase regulatory subunit: PgNI_04277.
2. gamma-L-Glutamyl-L-cysteine => Glutathione. ATP + gamma-L-Glutamyl-L-cysteine + Glycine <=> ADP + Orthophosphate + Glutathione (R00497, EC 6.3.2.3). Catalysed by glutathione synthase: PgNI_00863.

## Further reactions
5-Oxoproline => L-Glutamate. ATP + 5-Oxoproline + 2 H2O <=> ADP + Orthophosphate + L-Glutamate (R00251, EC 3.5.2.9). Catalysed by 5-oxoprolinase (ATP-hydrolysing): PgNI_08527.
NADPH + Glutathione disulfide => NADP+ + Glutathione. 2 Glutathione + NADP+ <=> Glutathione disulfide + NADPH + H+ (R00115, EC 1.8.1.7). Catalysed by glutathione reductase (NADPH): PgNI_09787.
Glutathione => Cys-Gly + L-Glutamate. Glutathione + H2O <=> Cys-Gly + L-Glutamate (R00494, EC 3.4.19.13). Catalysed by gamma-glutamyltranspeptidase / glutathione hydrolase: PgNI_05311, PgNI_07055, PgNI_01588.
Cys-Gly => Glycine + L-Cysteine. Cys-Gly + H2O <=> L-Cysteine + Glycine (R00899, EC 3.4.13.-). Catalysed by Cys-Gly metallodipeptidase DUG1: PgNI_11838.
Glutathione + L-Amino acid => (5-L-Glutamyl)-L-amino acid + Cys-Gly. Glutathione + L-Amino acid <=> Cys-Gly + (5-L-Glutamyl)-L-amino acid (R01262, EC 2.3.2.2). Catalysed by gamma-glutamyltranspeptidase / glutathione hydrolase: PgNI_05311, PgNI_07055, PgNI_01588.
RX + Glutathione => R-S-Glutathione. RX + Glutathione <=> Halide + R-S-Glutathione (R03522, EC 2.5.1.18). Catalysed by glutathione S-transferase: PgNI_05815, PgNI_05987, PgNI_06500, PgNI_06694, PgNI_07407, PgNI_10215, PgNI_03210.
R-S-Glutathione => R-S-Cysteinylglycine + L-Glutamate. R-S-Glutathione + H2O <=> R-S-Cysteinylglycine + L-Glutamate (R03916, EC 2.3.2.2). Catalysed by gamma-glutamyltranspeptidase / glutathione hydrolase: PgNI_05311, PgNI_07055, PgNI_01588.
R-S-Cysteinylglycine => S-Substituted L-cysteine + Glycine. R-S-Cysteinylglycine + H2O <=> S-Substituted L-cysteine + Glycine (R04951, EC 3.4.13.-). Catalysed by Cys-Gly metallodipeptidase DUG1: PgNI_11838.
Glutathione <=> Cys-Gly + 5-Oxoproline (R11861, EC 4.3.2.7). Catalysed by glutathione-specific gamma-glutamylcyclotransferase: PgNI_04669.
Glutathione => Glutathione disulfide. 2 Glutathione + ROOH <=> Glutathione disulfide + H2O + ROH (R12578, EC 1.11.1.27). Catalysed by glutaredoxin/glutathione-dependent peroxiredoxin: PgNI_07836.
Tryparedoxin => Tryparedoxin disulfide. 2'-Deoxyribonucleoside diphosphate + Tryparedoxin disulfide + H2O <=> Ribonucleoside diphosphate + Tryparedoxin (R08363, EC 1.17.4.1). Catalysed by ribonucleoside-diphosphate reductase subunit M1: PgNI_06089; ribonucleoside-diphosphate reductase subunit M2: PgNI_09819.
Trypanothione => Trypanothione disulfide. 2'-Deoxyribonucleoside diphosphate + Trypanothione disulfide + H2O <=> Ribonucleoside diphosphate + Trypanothione (R08364, EC 1.17.4.1). Catalysed by ribonucleoside-diphosphate reductase subunit M1: PgNI_06089; ribonucleoside-diphosphate reductase subunit M2: PgNI_09819.
NADP+ => NADPH. Isocitrate + NADP+ <=> 2-Oxoglutarate + CO2 + NADPH + H+ (R00267, EC 1.1.1.42). Catalysed by isocitrate dehydrogenase: PgNI_07696.
NADP+ => NADPH. 6-Phospho-D-gluconate + NADP+ <=> D-Ribulose 5-phosphate + CO2 + NADPH + H+ (R01528, EC 1.1.1.44). Catalysed by 6-phosphogluconate dehydrogenase: PgNI_11740.
NADP+ => NADPH. beta-D-Glucose 6-phosphate + NADP+ <=> D-Glucono-1,5-lactone 6-phosphate + NADPH + H+ (R02736, EC 1.1.1.363, 1.1.1.49). Catalysed by glucose-6-phosphate 1-dehydrogenase: PgNI_06335.
Ascorbate => Dehydroascorbate. Ascorbate + Hydrogen peroxide <=> Dehydroascorbate + 2 H2O (R00644, EC 1.11.1.11). Catalysed by L-ascorbate peroxidase: PgNI_11278.
L-Ornithine => Putrescine. L-Ornithine <=> Putrescine + CO2 (R00670, EC 4.1.1.17). Catalysed by ornithine decarboxylase: PgNI_05585.
Putrescine => Spermidine. S-Adenosylmethioninamine + Putrescine <=> 5'-Methylthioadenosine + Spermidine (R01920, EC 2.5.1.16). Catalysed by spermidine synthase: PgNI_01662.
Cadaverine => Aminopropylcadaverine. S-Adenosylmethioninamine + Cadaverine <=> 5'-Methylthioadenosine + Aminopropylcadaverine (R08359, EC 2.5.1.16). Catalysed by spermidine synthase: PgNI_01662.

## Modules complete in this genome
Glutathione biosynthesis, glutamate => glutathione (M00118)
